Pathway: Sulfur relay system - Phytohabitans suffuscus
KEGG pathway psuu04122
Organism: Phytohabitans suffuscus (Prokaryotes > Bacteria > Actinomycetota > Phytohabitans)
Projected from a reference pathway through KEGG orthologs, so not all of it need apply to this organism.
Class: Genetic Information Processing > Folding, sorting and degradation

[Interactions and regulation (reference wiring, genes placed by orthology)]
iscS_2/Psuf_013130 [iscS] activates sseA/Psuf_028090 [TST].
iscS_2/Psuf_013130 [iscS] activates Psuf_013140 [tusA].
Psuf_032960 [moaD]/Psuf_058200 [moaD]/Psuf_022500 [moaD] binds Psuf_039810 [moeZR].
Psuf_032960 [moaD]/Psuf_058200 [moaD]/Psuf_022500 [moaD] activates moaE.
iscS_2/Psuf_013130 [iscS] activates Psuf_039810 [moeZR].

[Genes]
iscS_2 (Psuf_047660): cysteine desulfurase [K04487; EC 2.8.1.7]
Psuf_013130: aminotransferase [K04487; EC 2.8.1.7]
sseA (Psuf_051370): sulfurtransferase [K01011; EC 2.8.1.1, 2.8.1.2]
Psuf_028090: putative thiosulfate sulfurtransferase [K01011; EC 2.8.1.1, 2.8.1.2]
Psuf_013140: hypothetical protein [K04085; EC 2.8.1.-]
trmU (Psuf_047690): tRNA-specific 2-thiouridylase MnmA [K00566; EC 2.8.1.13]
moaE (Psuf_032880): molybdenum cofactor biosynthesis protein MoaE [K03635; EC 2.8.1.12]
moaA (Psuf_032970): GTP 3',8-cyclase [K03639; EC 4.1.99.22]
Psuf_048310: hypothetical protein [K03639; EC 4.1.99.22]
Psuf_032960: molybdopterin synthase sulfur carrier subunit [K03636]
Psuf_058200: hypothetical protein [K03636]
Psuf_022500: molybdopterin synthase sulfur carrier subunit [K03636]
Psuf_039810: adenylyltransferase/sulfurtransferase MoeZ [K21147; EC 2.7.7.80, 2.7.7.-, 2.8.1.11, 2.8.1.-]
moaC (Psuf_032850): cyclic pyranopterin monophosphate synthase accessory protein [K03637; EC 4.6.1.17]
thiS (Psuf_040760): thiamine biosynthesis protein ThiS [K03154]
Psuf_022490: putative cysteine synthase [K21148; EC 2.5.1.113]
Psuf_022510: peptidase [K21140; EC 3.13.1.6]
